L-methionine biosynthesis via de novo pathway in Microbacterium pygmaeum

Class: Amino-acid biosynthesis. Proteins placed by automatic annotation (unreviewed entries).

Sub-pathway: L-homoserine from L-aspartate
Step 1 of 3: aspartate kinase (EC 2.7.2.4). Genes: SAMN04489810_1590 (A0A1G7XZT3)
  L-aspartate + ATP = 4-phospho-L-aspartate + ADP [RHEA:23776]
Step 2 of 3: aspartate-semialdehyde dehydrogenase (EC 1.2.1.11). Genes: asd (SAMN04489810_1591, A0A1G7Y044)
  L-aspartate 4-semialdehyde + phosphate + NADP(+) = 4-phospho-L-aspartate + NADPH + H(+) [RHEA:24284]
Step 3 of 3: homoserine dehydrogenase (EC 1.1.1.3). Genes: SAMN04489810_3036 (A0A1G8CBX6)
  L-homoserine + NAD(+) = L-aspartate 4-semialdehyde + NADH + H(+) [RHEA:15757]
  L-homoserine + NADP(+) = L-aspartate 4-semialdehyde + NADPH + H(+) [RHEA:15761]

Sub-pathway: O-acetyl-L-homoserine from L-homoserine
Step 1 of 1: homoserine O-acetyltransferase (EC 2.3.1.31). Genes: metXA (SAMN04489810_3077, A0A1G8CH66)
  L-homoserine + acetyl-CoA = O-acetyl-L-homoserine + CoA [RHEA:13701]
